A KEGG organism pathway
Organism: Pseudoalteromonas phenolica (Prokaryotes > Bacteria > other Gammaproteobacteria > Pseudoalteromonas)
The steps and any description are KEGG's general ones. This genome's genes are matched to them by orthology.

[Reactions]
* Acetyl-CoA <=> Acetoacetyl-CoA. 2 Acetyl-CoA <=> CoA + Acetoacetyl-CoA (R00238, EC 2.3.1.9). Catalysed by acetyl-CoA C-acetyltransferase: PP2015_1689.
* (S)-3-Hydroxy-3-methylglutaryl-CoA => Acetoacetate + Acetyl-CoA. (S)-3-Hydroxy-3-methylglutaryl-CoA <=> Acetyl-CoA + Acetoacetate (R01360, EC 4.1.3.4). Catalysed by hydroxymethylglutaryl-CoA lyase: PP2015_1695.
* Succinate semialdehyde => Succinate. Succinate semialdehyde + NAD+ + H2O <=> Succinate + NADH + H+ (R00713, EC 1.2.1.16). Catalysed by succinate-semialdehyde dehydrogenase / glutarate-semialdehyde dehydrogenase: PP2015_2900.
* Succinate semialdehyde => Succinate. Succinate semialdehyde + NADP+ + H2O <=> Succinate + NADPH + H+ (R00714, EC 1.2.1.16, 1.2.1.79). Catalysed by succinate-semialdehyde dehydrogenase / glutarate-semialdehyde dehydrogenase: PP2015_2900.
* Acetoacetate <=> Acetoacetyl-CoA. Succinyl-CoA + Acetoacetate <=> Succinate + Acetoacetyl-CoA (R00410, EC 2.8.3.5). Catalysed by 3-oxoacid CoA-transferase subunit A: PP2015_1696; 3-oxoacid CoA-transferase subunit B: PP2015_1697.
* Succinate <=> Fumarate. Quinone + Succinate <=> Hydroquinone + Fumarate (R02164, EC 1.3.5.1). Catalysed by succinate dehydrogenase flavoprotein subunit: PP2015_1760; succinate dehydrogenase iron-sulfur subunit: PP2015_1759; succinate dehydrogenase cytochrome b subunit: PP2015_1762, PP2015_671; succinate dehydrogenase membrane anchor subunit: PP2015_1761, PP2015_672.
* Pyruvate => (S)-2-Acetolactate. (S)-2-Acetolactate + CO2 <=> 2 Pyruvate (R00226, EC 2.2.1.6). Catalysed by acetolactate synthase I/II/III large subunit: PP2015_3135, PP2015_4178; acetolactate synthase I/III small subunit: PP2015_4177; acetolactate synthase II small subunit: PP2015_3134.
* Crotonoyl-CoA => Butanoyl-CoA. Butanoyl-CoA + NAD+ <=> Crotonoyl-CoA + NADH + H+ (R01171, EC 1.3.1.44). Catalysed by enoyl-[acyl-carrier protein] reductase / trans-2-enoyl-CoA reductase (NAD+): PP2015_2729.
* Crotonoyl-CoA <=> (S)-3-Hydroxybutanoyl-CoA. (S)-3-Hydroxybutanoyl-CoA <=> Crotonoyl-CoA + H2O (R03026, EC 4.2.1.17). Catalysed by 3-hydroxyacyl-CoA dehydrogenase / enoyl-CoA hydratase / 3-hydroxybutyryl-CoA epimerase: PP2015_2389; 3-hydroxyacyl-CoA dehydrogenase / enoyl-CoA hydratase / 3-hydroxybutyryl-CoA epimerase / enoyl-CoA isomerase: PP2015_10.
* (S)-3-Hydroxybutanoyl-CoA <=> Acetoacetyl-CoA. (S)-3-Hydroxybutanoyl-CoA + NAD+ <=> Acetoacetyl-CoA + NADH + H+ (R01975, EC 1.1.1.35). Catalysed by 3-hydroxyacyl-CoA dehydrogenase / enoyl-CoA hydratase / 3-hydroxybutyryl-CoA epimerase: PP2015_2389; 3-hydroxyacyl-CoA dehydrogenase / enoyl-CoA hydratase / 3-hydroxybutyryl-CoA epimerase / enoyl-CoA isomerase: PP2015_10.
* (S)-3-Hydroxybutanoyl-CoA <=> (R)-3-Hydroxybutanoyl-CoA (R03276, EC 5.1.2.3). Catalysed by 3-hydroxyacyl-CoA dehydrogenase / enoyl-CoA hydratase / 3-hydroxybutyryl-CoA epimerase: PP2015_2389; 3-hydroxyacyl-CoA dehydrogenase / enoyl-CoA hydratase / 3-hydroxybutyryl-CoA epimerase / enoyl-CoA isomerase: PP2015_10.
* (R)-3-Hydroxybutanoyl-CoA <=> Acetoacetyl-CoA. (R)-3-Hydroxybutanoyl-CoA + NADP+ <=> Acetoacetyl-CoA + NADPH + H+ (R01977, EC 1.1.1.36). Catalysed by acetoacetyl-CoA reductase: PP2015_2469.
* (R)-3-Hydroxybutanoyl-CoA <=> Poly-beta-hydroxybutyrate. n (R)-3-Hydroxybutanoyl-CoA <=> Poly-beta-hydroxybutyrate + n CoA (R04254, EC 2.3.1.304). Catalysed by poly[(R)-3-hydroxyalkanoate] polymerase subunit PhaC: PP2015_2471.
* Glutaconyl-1-CoA => Crotonoyl-CoA. Glutaconyl-1-CoA <=> Crotonoyl-CoA + CO2 (R03028, EC 1.3.8.6, 7.2.4.5). Catalysed by carboxybiotin decarboxylase: PP2015_3487.

Name of this pathway: Butanoate metabolism - Pseudoalteromonas phenolica
KEGG pathway pphe00650
Class: Metabolism > Carbohydrate metabolism
